A KEGG organism pathway
Organism: Meriones unguiculatus (Mongolian gerbil) (Eukaryotes > Animals > Mammals > Rodents)
Derived from the reference map by orthology, which does not show that the pathway is active here.

## Interactions and regulation (reference wiring, genes placed by orthology)
- Tnfsf10 activates 110557077 [TNFRSF10A_B].
- 110557077 [TNFRSF10A_B] activates Fadd.
- Fadd activates Casp8.
- Casp8 activates Casp6, Casp3, Casp7 and Bid.
- Casp6 inhibits Lmna/Lmnb2/Lmnb1 and Actg1/Actb.
- Casp7 inhibits Parp1 group (Parp1, Parp2, Parp4, Parp3, 110550170 [PARP3_4]) and Actg1/Actb.
- Casp3 inhibits Sptan1, Parp1 group, Dffa and Actg1/Actb.
- Faslg activates Fas.
- Fas activates Fadd and Daxx.
- Daxx activates Map3k5.
- Map3k5 activates Mapk8/Mapk9/Mapk10 by phosphorylation.
- Mapk8/Mapk9/Mapk10 inhibits Bcl2l1 and Bcl2 by phosphorylation.
- Mapk8/Mapk9/Mapk10 activates Bid.
- Mapk8/Mapk9/Mapk10 activates Bad, Jun and Fos by phosphorylation.
- Bad inhibits Bcl2.
- Bcl2 inhibits Bax and Bak1.
- Bcl2l1 inhibits Bax and Bak1.
- Fos induces expression of Tp53, Fas, Faslg, Bcl2l11 and Hrk.
- Jun induces expression of Tp53, Fas, Faslg, Bcl2l11 and Hrk.
- Cflar inhibits Casp8.
- The complex of Traf2 + Ern1 activates Map3k5.
- Eif2ak3 phosphorylates Eif2s1.
- Eif2s1 activates Atf4.
- Atf4 induces expression of Ddit3.
- Ddit3 indirectly inhibits Bcl2l1 and Bcl2.
- Calcium cation activates Capn1/Capn2.
- Capn1/Capn2 activates 110552937 [CASP12].
- 110552937 [CASP12] activates Casp3 and Casp7.
- Nol3 represses expression of Casp8.
- 110559569 [GZMB]/110559571 [GZMB]/110565882 [GZMB] inhibits Tuba8 group (Tuba8, Tubal3, 110547396 [TUBA], 110547423 [TUBA], 110548597 [TUBA], 110566956 [TUBA], 132654295 [TUBA], 132655748 [TUBA]), Mcl1, Lmna/Lmnb2/Lmnb1, Parp1 group and Dffa.
- 110559569 [GZMB]/110559571 [GZMB]/110565882 [GZMB] activates Casp3, Casp7, Casp8 and Bid.
- Tnf activates Tnfrsf1a.
- Tnfrsf1a activates the complex of Fadd + Tradd and the complex of Traf2 + Ripk1 + Tradd.
- The complex of Fadd + Tradd activates Casp8.
- Traf2 activates Dab2ip and Map3k14.
- Dab2ip activates Map3k5.
- Map3k14 activates Chuk group (Chuk, Ikbkb, Ikbkg, 110544653 [IKBKA]) by phosphorylation.
- Chuk group phosphorylates Nfkbia.
- Nfkbia dissociates from Nfkb1/Rela.
- Nfkb1/Rela induces expression of Ptpn13, Cflar, Birc3 group (Birc3, Birc2, Xiap, Birc5), Gadd45b/Gadd45a/Gadd45g, Traf1/Traf2, Bcl2l1 and Bcl2a1.
- The complex of Casp2 + Pidd1 activates Bid.
- Ctsb group (Ctsb, Ctsc, Ctsd, Ctsf, Ctsh, Ctsk, Ctsv, Ctso, Ctss, Ctsw, Ctsz, 110539590 [CTSL], 110541891 [CTSL], 110564891 [CTSL]) inhibits Bcl2l1, Bcl2 and Birc3 group.
- Ctsb group activates Bid.
- Birc3 group inhibits Casp9, Casp3 and Casp7.
- Casp9 inhibits Parp1 group.
- Casp9 activates Casp6, Casp3 and Casp7.
- Mcl1 inhibits Bcl2l11.
- Bcl2l11 inhibits Bcl2l1 and Bcl2.
- Bcl2l11 activates Bax.
- Diablo inhibits Birc3 group.
- Septin4 inhibits Birc3 group.
- Htra2 inhibits Birc3 group.
- Atm activates Tp53 by phosphorylation.
- Tp53 induces expression of Bak1, Bax, Pidd1, Bid, Apaf1, Fas, 110557077 [TNFRSF10A_B], Bbc3 and Pmaip1.
- Pmaip1 inhibits Bcl2 and Bcl2l1.
- Bbc3 inhibits Bcl2 and Bcl2l1.
- 110545164 [CYC] group (110545164 [CYC], 110549868 [CYC], 110552819 [CYC], 110555979 [CYC], 110559601 [CYC], 110563439 [CYC]) activates Casp9.
- 110545164 [CYC] group binds Apaf1.
- Apaf1 activates Casp9.
- Ngf activates Ntrk1.
- Ntrk1 indirectly activates Pik3cb group (Pik3cb, Pik3ca, Pik3cd, Pik3r2, Pik3r1, Pik3r3) and Hras group (Hras, Kras, Nras, 110544642 [NRAS]).
- Hras group activates Raf1.
- Raf1 activates Map2k1/Map2k2 by phosphorylation.
- Map2k1/Map2k2 activates Mapk3/Mapk1 by phosphorylation.
- Mapk3/Mapk1 indirectly induces expression of Bcl2.
- Pik3cb group activates Phosphatidylinositol-3,4,5-trisphosphate.
- Phosphatidylinositol-3,4,5-trisphosphate activates Pdpk1.
- Pdpk1 activates Akt2/Akt1/Akt3 by phosphorylation.
- Akt2/Akt1/Akt3 inhibits Bad by phosphorylation.
- Akt2/Akt1/Akt3 activates Chuk group by phosphorylation.
- 110561719 [IL3] activates Il3ra/Csf2rb.
- Il3ra/Csf2rb activates Hras group.
- Il3ra/Csf2rb indirectly activates Pik3cb group.

## Genes
- 110539590: cathepsin 8-like [K01365; EC 3.4.22.15]
- Aifm1 (110539686): apoptosis-inducing factor 1, mitochondrial isoform X3 [K04727; EC 1.-.-.-]
- Ctsk (110541001): cathepsin K [K01371; EC 3.4.22.38]
- Htra2 (110541049): serine protease HTRA2, mitochondrial isoform X1 [K08669; EC 3.4.21.108]
- Apaf1 (110541243): apoptotic protease-activating factor 1 isoform X1 [K02084]
- Ctsb (110541758): cathepsin B isoform X1 [K01363; EC 3.4.22.1]
- 110541891: cathepsin 7-like isoform X2 [K01365; EC 3.4.22.15]
- Xiap (110542115): E3 ubiquitin-protein ligase XIAP [K04725; EC 2.3.2.27]
- Ctss (110543431): cathepsin S isoform X1 [K01368; EC 3.4.22.27]
- Bak1 (110543676): bcl-2 homologous antagonist/killer isoform X1 [K14021]
- Itpr3 (110543748): inositol 1,4,5-trisphosphate receptor type 3 [K04960]
- Il3ra (110543786): interleukin-3 receptor subunit alpha isoform X1 [K04737]
- Daxx (110544110): death domain-associated protein 6 isoform X2 [K02308]
- 110544642: GTPase NRas [K07828]
- 110544653: LOW QUALITY PROTEIN: inhibitor of nuclear factor kappa-B kinase subunit alpha-like [K04467; EC 2.7.11.10]
- Nras (110544765): GTPase NRas [K07828]
- Casp9 (110545060): caspase-9 isoform X1 [K04399; EC 3.4.22.62]
- Casp7 (110545113): caspase-7 isoform X2 [K04397; EC 3.4.22.60]
- 110545164: cytochrome c [K08738]
- Diablo (110545348): diablo IAP-binding mitochondrial protein isoform X1 [K10522]
- Tradd (110545551): tumor necrosis factor receptor type 1-associated DEATH domain protein [K03171]
- Nol3 (110545643): nucleolar protein 3 isoform X1 [K28177]
- Map3k14 (110545661): mitogen-activated protein kinase kinase kinase 14 [K04466; EC 2.7.11.25]
- Tuba8 (110546048): tubulin alpha-8 chain [K07374]
- Bid (110546065): BH3-interacting domain death agonist isoform X2 [K04726]
- Ctsd (110546566): cathepsin D [K01379; EC 3.4.23.5]
- Capn2 (110546658): calpain-2 catalytic subunit [K03853; EC 3.4.22.53]
- Fadd (110546885): FAS-associated death domain protein [K02373]
- Fos (110546962): protein c-Fos [K04379]
- Ern1 (110547039): serine/threonine-protein kinase/endoribonuclease IRE1 [K08852; EC 2.7.11.1, 3.1.26.-]
- 110547396: tubulin alpha-1B chain [K07374]
- 110547423: tubulin alpha-1C chain [K07374]
- Mapk3 (110547978): mitogen-activated protein kinase 3 [K04371; EC 2.7.11.24]
- Dffa (110548153): DNA fragmentation factor subunit alpha isoform X1 [K02310]
- Pik3cb (110548394): phosphatidylinositol 4,5-bisphosphate 3-kinase catalytic subunit beta isoform isoform X1 [K00922; EC 2.7.1.153]
- Csf2rb (110548450): cytokine receptor common subunit beta [K04738]
- 110548597: tubulin alpha-3 chain [K07374]
- Tnfrsf1a (110548604): tumor necrosis factor receptor superfamily member 1A [K03158]
- Actg1 (110548804): actin, cytoplasmic 2 [K05692]
- Lmna (110548973): lamin [K12641]
- Pik3r2 (110549145): phosphatidylinositol 3-kinase regulatory subunit beta [K02649]
- Rela (110549347): transcription factor p65 isoform X1 [K04735]
- Capn1 (110549350): calpain-1 catalytic subunit [K01367; EC 3.4.22.52]
- Ctsw (110549364): cathepsin W isoform X1 [K08569; EC 3.4.22.-]
- Atm (110549468): serine-protein kinase ATM isoform X1 [K04728; EC 2.7.11.1]
- Bcl2a1 (110549489): bcl-2-related protein A1 [K02162]
- Ctsh (110549493): pro-cathepsin H [K01366; EC 3.4.22.16]
- Parp2 (110549726): poly [ADP-ribose] polymerase 2 isoform X1 [K10798, K28005; EC 2.4.2.-, 2.4.2.30]
- 110549868: cytochrome c [K08738]
- Bcl2l1 (110550083): bcl-2-like protein 1 isoform X1 [K04570]
- 110550170: protein mono-ADP-ribosyltransferase PARP3-like isoform X1 [K10798; EC 2.4.2.-]
- Birc5 (110550569): baculoviral IAP repeat-containing protein 5 [K08731]
- Raf1 (110550814): RAF proto-oncogene serine/threonine-protein kinase isoform X2 [K04366; EC 2.7.11.1]
- Bad (110551603): bcl2-associated agonist of cell death isoform X1 [K02158]
- Hrk (110551780): activator of apoptosis harakiri [K02512]
- Itpr1 (110552142): inositol 1,4,5-trisphosphate receptor type 1 [K04958]
- Mapk8 (110552285): mitogen-activated protein kinase 8 isoform X1 [K04440; EC 2.7.11.24]
- 110552819: cytochrome c [K08738]
- 110552937: caspase-12-like isoform X1 [K04741; EC 3.4.22.-]
- Chuk (110552966): inhibitor of nuclear factor kappa-B kinase subunit alpha isoform X1 [K04467; EC 2.7.11.10]
- Pdpk1 (110553013): 3-phosphoinositide-dependent protein kinase 1 [K06276; EC 2.7.11.1]
- Casp6 (110553242): caspase-6 isoform X1 [K04396; EC 3.4.22.59]
- Sptan1 (110553501): spectrin alpha chain, non-erythrocytic 1 isoform X6 [K06114]
- Pik3r1 (110553683): phosphatidylinositol 3-kinase regulatory subunit alpha isoform X1 [K02649]
- Birc3 (110553751): baculoviral IAP repeat-containing protein 3 isoform X1 [K16060]
- Birc2 (110553757): baculoviral IAP repeat-containing protein 2 isoform X4 [K16060]
- Mapk1 (110553796): mitogen-activated protein kinase 1 isoform X2 [K04371; EC 2.7.11.24]
- Hras (110553931): GTPase HRas isoform X1 [K02833]
- Pidd1 (110553932): p53-induced death domain-containing protein 1 [K10130]
- Map3k5 (110554628): mitogen-activated protein kinase kinase kinase 5 isoform X1 [K04426; EC 2.7.11.25]
- Endog (110554893): endonuclease G, mitochondrial [K01173]
- Tp53 (110555127): cellular tumor antigen p53 isoform X1 [K04451]
- Pmaip1 (110555473): phorbol-12-myristate-13-acetate-induced protein 1 isoform X1 [K10131]
- Gadd45b (110555604): growth arrest and DNA damage-inducible protein GADD45 beta [K04402]
- Map2k2 (110555605): dual specificity mitogen-activated protein kinase kinase 2 isoform X1 [K04369; EC 2.7.12.2]
- Lmnb2 (110555612): lamin-B2 isoform X1 [K07611]
- Ctsv (110555714): cathepsin L2 isoform X1 [K01365; EC 3.4.22.15]
- Prf1 (110555907): perforin-1 [K07818]
- 110555979: cytochrome c [K08738]
- Pik3ca (110556252): phosphatidylinositol 4,5-bisphosphate 3-kinase catalytic subunit alpha isoform [K00922; EC 2.7.1.153]
- Ctsf (110556507): cathepsin F [K01373; EC 3.4.22.41]
- Ikbkb (110556613): inhibitor of nuclear factor kappa-B kinase subunit beta isoform X1 [K07209; EC 2.7.11.10]
- Mcl1 (110556651): induced myeloid leukemia cell differentiation protein Mcl-1 [K02539]
- Akt2 (110556719): RAC-beta serine/threonine-protein kinase isoform X1 [K04456; EC 2.7.11.1]
- Ctsz (110556816): cathepsin Z [K08568; EC 3.4.18.1]
- Faslg (110556827): tumor necrosis factor ligand superfamily member 6 [K04389]
- Traf2 (110557003): TNF receptor-associated factor 2 isoform X1 [K03173; EC 2.3.2.27]
- Eif2s1 (110557056): eukaryotic translation initiation factor 2 subunit 1 [K03237]
- 110557077: tumor necrosis factor receptor superfamily member 10B-like [K04722]
- Mapk9 (110557386): mitogen-activated protein kinase 9 isoform X1 [K04440; EC 2.7.11.24]
- Tnfsf10 (110557487): tumor necrosis factor ligand superfamily member 10 [K04721]
- Casp8 (110557662): caspase-8 isoform X1 [K04398; EC 3.4.22.61]
- Cflar (110557663): CASP8 and FADD-like apoptosis regulator [K04724]
- Bcl2 (110557800): apoptosis regulator Bcl-2 [K02161]
- Actb (110558188): actin, cytoplasmic 1 [K05692]
- Casp2 (110558418): caspase-2 isoform X1 [K02186; EC 3.4.22.55]
- Gadd45a (110558423): growth arrest and DNA damage-inducible protein GADD45 alpha isoform X2 [K04402]
- Nfkb1 (110558602): nuclear factor NF-kappa-B p105 subunit isoform X2 [K02580]
- Itpr2 (110558908): inositol 1,4,5-trisphosphate receptor type 2 isoform X1 [K04959]
- Kras (110558913): GTPase KRas isoform X1 [K07827]
- Akt1 (110558966): RAC-alpha serine/threonine-protein kinase [K04456; EC 2.7.11.1]
- Map2k1 (110559000): dual specificity mitogen-activated protein kinase kinase 1 [K04368; EC 2.7.12.2]
- Gadd45g (110559073): growth arrest and DNA damage-inducible protein GADD45 gamma [K04402]
- Bcl2l11 (110559284): bcl-2-like protein 11 isoform X1 [K16341]
- Parp1 (110559482): poly [ADP-ribose] polymerase 1 isoform X1 [K24070; EC 2.4.2.30]
- Parp4 (110559566): protein mono-ADP-ribosyltransferase PARP4 isoform X1 [K10798; EC 2.4.2.-]
- 110559569: granzyme B(G,H)-like [K01353; EC 3.4.21.79]
- 110559571: granzyme B(G,H)-like [K01353; EC 3.4.21.79]
- 110559601: cytochrome c [K08738]
- Dffb (110559623): DNA fragmentation factor subunit beta [K02311; EC 3.-.-.-]
- Jun (110559727): transcription factor Jun [K04448]
- Tnf (110560136): LOW QUALITY PROTEIN: tumor necrosis factor [K03156]
- Dab2ip (110560337): disabled homolog 2-interacting protein isoform X9 [K19901]
- Bax (110560658): apoptosis regulator BAX isoform X1 [K02159]
- Tubal3 (110560703): tubulin alpha chain-like 3 isoform X1 [K07374]
- Parp3 (110560898): protein mono-ADP-ribosyltransferase PARP3 [K10798; EC 2.4.2.-]
- Ptpn13 (110561180): LOW QUALITY PROTEIN: tyrosine-protein phosphatase non-receptor type 13 [K02374]
- Eif2ak3 (110561216): eukaryotic translation initiation factor 2-alpha kinase 3 [K08860; EC 2.7.11.1]
- Bbc3 (110561311): bcl-2-binding component 3 isoform X2 [K10132]
- Ripk1 (110561376): receptor-interacting serine/threonine-protein kinase 1 isoform X1 [K02861; EC 2.7.11.1]
- Ddit3 (110561450): DNA damage-inducible transcript 3 protein [K04452]
- Fas (110561521): tumor necrosis factor receptor superfamily member 6 isoform X1 [K04390]
- 110561719: interleukin 3 [K04736]
- Nfkbia (110562401): NF-kappa-B inhibitor alpha [K04734]
- Ikbkg (110562528): NF-kappa-B essential modulator isoform X3 [K07210]
- Lmnb1 (110562595): LOW QUALITY PROTEIN: lamin-B1 [K07611]
- Mapk10 (110562875): mitogen-activated protein kinase 10 isoform X1 [K04440; EC 2.7.11.24]
- 110563439: cytochrome c [K08738]
- Pik3r3 (110563512): phosphatidylinositol 3-kinase regulatory subunit gamma isoform X1 [K02649]
- Traf1 (110563759): TNF receptor-associated factor 1 isoform X3 [K03172]
- Septin4 (110564168): septin-4 isoform X11 [K16943]
- Ngf (110564378): beta-nerve growth factor [K02582]
- Atf4 (110564629): cyclic AMP-dependent transcription factor ATF-4 [K04374]
- 110564891: cathepsin 7-like [K01365; EC 3.4.22.15]
- Akt3 (110564898): RAC-gamma serine/threonine-protein kinase isoform X1 [K04456; EC 2.7.11.1]
- Ntrk1 (110564977): high affinity nerve growth factor receptor isoform X1 [K03176; EC 2.7.10.1]
- Pik3cd (110565112): phosphatidylinositol 4,5-bisphosphate 3-kinase catalytic subunit delta isoform isoform X1 [K00922; EC 2.7.1.153]
- Ctso (110565567): cathepsin O isoform X1 [K01374; EC 3.4.22.42]
- 110565882: granzyme C-like [K01353; EC 3.4.21.79]
- Ctsc (110566149): dipeptidyl peptidase 1 isoform X1 [K01275; EC 3.4.14.1]
- 110566956: tubulin alpha-4A chain isoform X1 [K07374]
- Casp3 (132653623): caspase-3 isoform X1 [K02187; EC 3.4.22.56]
- 132654295: tubulin alpha-3 chain [K07374]
- 132655748: tubulin alpha-1A chain [K07374]

## Compounds on the reference map, across all species
Hydrogen peroxide; Calcium cation; Sphingosine; Phosphatidylinositol-3,4,5-trisphosphate

The pathway described above: Apoptosis - Meriones unguiculatus (Mongolian gerbil)
KEGG pathway mun04210
Class: Cellular Processes > Cell growth and death

Apoptosis is a genetically programmed process for the elimination of damaged or redundant cells by activation of caspases (aspartate-specific cysteine proteases). The onset of apoptosis is controlled by numerous interrelating processes. The 'extrinsic' pathway involves stimulation of members of the tumor necrosis factor (TNF) receptor subfamily, such as TNFRI, CD95/Fas or TRAILR (death receptors), located at the cell surface, by their specific ligands, such as TNF-alpha, FasL or TRAIL, respectively. The 'intrinsic' pathway is activated mainly by non-receptor stimuli, such as DNA damage, ER stress, metabolic stress, UV radiation or growth-factor deprivation. The central event in the 'intrinsic' pathway is the mitochondrial outer membrane permeabilization (MOMP), which leads to the release of cytochrome c. These two pathways converge at the level of effector caspases, such as caspase-3 and caspase-7. The third major pathway is initiated by the constituents of cytotoxic granules (e.g. Perforin and Granzyme B) that are released by CTLs (cytotoxic T-cells) and NK (natural killer) cells. Granzyme B, similarly to the caspases, cleaves its substrates after aspartic acid residues, suggesting that this protease has the ability to activate members of the caspase family directly. It is the balance between the pro-apoptotic and anti-apoptotic signals that eventually determines whether cells will undergo apoptosis, survive or proliferate. TNF family of ligands activates anti-apoptotic or cell-survival signals as well as apoptotic signals. NGF and Interleukin-3 promotes the survival, proliferation and differentiation of neurons or hematopoietic cells, respectively. Withdrawal of these growth factors leads to cell death, as described above.

## Related pathways
- MAPK signaling pathway; Calcium signaling pathway; NF-kappa B signaling pathway; p53 signaling pathway; Protein processing in endoplasmic reticulum; PI3K-Akt signaling pathway; Natural killer cell mediated cytotoxicity; TNF signaling pathway
